Acetyl-CoA biosynthesis in Pseudogulbenkiania ferrooxidans 2002

Class: Metabolic intermediate biosynthesis. Proteins placed by automatic annotation (unreviewed entries).

Sub-pathway: acetyl-CoA from acetate
Step 1 of 2: acetate kinase (EC 2.7.2.1). Genes: ackA (FuraDRAFT_1337, B9Z1V2), ackA (FuraDRAFT_1848, B9Z2B2)
  acetate + ATP = acetyl phosphate + ADP [RHEA:11352]
Step 2 of 2: phosphate acetyltransferase (EC 2.3.1.8). Genes: FuraDRAFT_1847 (B9Z2B1)
  acetyl-CoA + phosphate = acetyl phosphate + CoA [RHEA:19521]
